Ether lipid biosynthesis in Bugula neritina

Class: Glycerolipid metabolism. Proteins placed by automatic annotation (unreviewed entries).

Member: alkylglycerone-phosphate synthase (EC 2.5.1.26). Genes: EB796_021798 (A0A7J7J393)
  a long chain fatty alcohol + a 1-acylglycerone 3-phosphate = a 1-O-alkylglycerone 3-phosphate + a long-chain fatty acid + H(+) [RHEA:36171]
